Organism: Chitinophaga oryziterrae. Proteins placed by automatic annotation (unreviewed entries).

Sub-pathway: CO(2) and NH(3) from urea (urease route)
Step 1 of 1: urease (EC 3.5.1.5). Genes: ureA (GO495_07790, A0A6N8J5K5), ureB (GO495_07795, A0A6N8J781), ureC (GO495_07800, A0A6N8J8P0)
  urea + 2 H2O + H(+) = hydrogencarbonate + 2 NH4(+) [RHEA:20557]

Pathway: urea degradation (nitrogen metabolism) in Chitinophaga oryziterrae.
